Phospholipid metabolism in Thermosynechococcus sichuanensis E542

Class: Lipid metabolism. Proteins placed by automatic annotation (unreviewed entries).

Member: acyl phosphate:glycerol-3-phosphate acyltransferase (EC 2.3.1.275). Genes: plsY (D3A95_00740, A0A3B7M9D1)
  an acyl phosphate + sn-glycerol 3-phosphate = a 1-acyl-sn-glycero-3-phosphate + phosphate [RHEA:34075]
Member: phosphate acyltransferase (EC 2.3.1.274). Genes: plsX (D3A95_03900, A0A3B7MDV2)
  a fatty acyl-[ACP] + phosphate = an acyl phosphate + holo-[ACP] [RHEA:42292]
